Organism: Gossypium raimondii
Source: PlantGSEA

Genes (14):
Gorai.001G015800, Gorai.001G138500, Gorai.002G082200, Gorai.004G155600, Gorai.004G267700, Gorai.005G009200, Gorai.007G093500, Gorai.007G191900, Gorai.009G157900, Gorai.009G354500, Gorai.010G040000, Gorai.011G160300, Gorai.011G236100, Gorai.012G173300

Gene list: MIRBASE_MIR172
Predicted targets of miR172
